Lysine degradation - Monoraphidium neglectum
KEGG pathway mng00310
Organism: Monoraphidium neglectum (Eukaryotes > Plants > Green algae > Chlorophyceae)
Derived from the reference map by orthology, which does not show that the pathway is active here.
Class: Metabolism > Amino acid metabolism

[Reactions]
* Acetoacetyl-CoA => Acetyl-CoA. 2 Acetyl-CoA <=> CoA + Acetoacetyl-CoA (R00238, EC 2.3.1.9). Catalysed by acetyl-CoA C-acetyltransferase: MNEG_7686.
* L-Hydroxylysine => 5-Phosphooxy-L-lysine. GTP + L-Hydroxylysine <=> GDP + 5-Phosphooxy-L-lysine (R03378, EC 2.7.1.81). Catalysed by hydroxylysine kinase: MNEG_1285.
* Protein lysine => Protein N6-methyl-L-lysine. Protein lysine + S-Adenosyl-L-methionine <=> Protein N6-methyl-L-lysine + S-Adenosyl-L-homocysteine (R03875, EC 2.1.1.357). Catalysed by [histone H3]-lysine36 N-dimethyltransferase SETMAR: MNEG_12904.
* Protein N6-methyl-L-lysine => Protein N6,N6-dimethyl-L-lysine. S-Adenosyl-L-methionine + Protein N6-methyl-L-lysine <=> S-Adenosyl-L-homocysteine + Protein N6,N6-dimethyl-L-lysine (R04866, EC 2.1.1.357). Catalysed by [histone H3]-lysine36 N-dimethyltransferase SETMAR: MNEG_12904.
* 4-Trimethylammoniobutanal => 4-Trimethylammoniobutanoate. 4-Trimethylammoniobutanal + NAD+ + H2O <=> 4-Trimethylammoniobutanoate + NADH + H+ (R03283, EC 1.2.1.3). Catalysed by aldehyde dehydrogenase (NAD+): MNEG_0459, MNEG_0954, MNEG_0955, MNEG_2203.
